Biotin biosynthesis in Haloarcula japonica DSM 6131

Class: Cofactor biosynthesis. Proteins placed by automatic annotation (unreviewed entries).

Sub-pathway: biotin from 7,8-diaminononanoate
Step 1 of 2: dethiobiotin synthase (EC 6.3.3.3). Genes: bioD (C444_10544, M0LEB5)
  (7R,8S)-7,8-diammoniononanoate + CO2 + ATP = (4R,5S)-dethiobiotin + ADP + phosphate + 3 H(+) [RHEA:15805]
Step 2 of 2: biotin synthase (EC 2.8.1.6). Genes: bioB (C444_10559, M0LB16)
  (4R,5S)-dethiobiotin + (sulfur carrier)-SH + 2 reduced [2Fe-2S]-[ferredoxin] + 2 S-adenosyl-L-methionine = (sulfur carrier)-H + biotin + 2 5'-deoxyadenosine + 2 L-methionine + 2 oxidized [2Fe-2S]-[ferredoxin] [RHEA:22060]

Not placed at a step:
Member: 8-amino-7-oxononanoate carboxylating dehydrogenase (EC 2.6.1.121). Genes: bioU (C444_10554, M0L9R1)
  N(6)-[(2S,3R)-2-amino-8-carboxyoctan-3-yl]-L-lysyl-[protein] + CO2 + NADP(+) + H2O = (7R,8S)-8-amino-7-(carboxyamino)nonanoate + (S)-2-amino-6-oxohexanoyl-[protein] + NADPH + 3 H(+) [RHEA:63668]
  (8S)-8-amino-7-oxononanoate + L-lysyl-[protein] + CO2 = (7R,8S)-8-amino-7-(carboxyamino)nonanoate + (S)-2-amino-6-oxohexanoyl-[protein] + 2 H(+) [RHEA:63660]
  (8S)-8-amino-7-oxononanoate + L-lysyl-[protein] + NADPH + H(+) = N(6)-[(2S,3R)-2-amino-8-carboxyoctan-3-yl]-L-lysyl-[protein] + NADP(+) + H2O [RHEA:63664]
  N(6)-[(2S,3R)-2-amino-8-carboxyoctan-3-yl]-L-lysyl-[protein] + CO2 + NAD(+) + H2O = (7R,8S)-8-amino-7-(carboxyamino)nonanoate + (S)-2-amino-6-oxohexanoyl-[protein] + NADH + 3 H(+) [RHEA:63676]
  (8S)-8-amino-7-oxononanoate + L-lysyl-[protein] + NADH + H(+) = N(6)-[(2S,3R)-2-amino-8-carboxyoctan-3-yl]-L-lysyl-[protein] + NAD(+) + H2O [RHEA:63672]
